Biosynthesis of various plant secondary metabolites - Deinococcus radiophilus
KEGG pathway drd00999
Organism: Deinococcus radiophilus (Prokaryotes > Bacteria > Deinococcota > Deinococcus)
The steps and any description are KEGG's general ones. This genome's genes are matched to them by orthology.
Class: Metabolism > Biosynthesis of other secondary metabolites

Reactions:
  L-Methionine => S-Adenosyl-L-methionine. Orthophosphate + Diphosphate + S-Adenosyl-L-methionine <=> ATP + L-Methionine + H2O (R00177, EC 2.5.1.6). Catalysed by S-adenosylmethionine synthetase: metK (LMT64_06600).
  cis-beta-D-Glucosyl-2-hydroxycinnamate => cis-2-Hydroxycinnamate. cis-beta-D-Glucosyl-2-hydroxycinnamate + H2O <=> cis-2-Hydroxycinnamate + D-Glucose (R04998, EC 3.2.1.21). Catalysed by beta-glucosidase: LMT64_11650.
